Organism: Phainopepla nitens. Proteins placed by automatic annotation (unreviewed entries).

Sub-pathway: UMP from uridine
Step 1 of 1: uridine/cytidine kinase (EC 2.7.1.48). Genes: Uck1 (PHANIT_R06749, A0A7L1TRD3), Uckl1_1 (PHANIT_R06479, A0A7L1UCM7)
  uridine + ATP = UMP + ADP + H(+) [RHEA:16825]
  cytidine + ATP = CMP + ADP + H(+) [RHEA:24674]
Step 1 of 1: uridine/cytidine kinase (EC 2.7.1.48). Genes: Uck2 (PHANIT_R04542, A0A7L1U0L4), Uckl1_0 (PHANIT_R03413, A0A7L1U4J6)
  cytidine + ATP = CMP + ADP + H(+) [RHEA:24674]
  uridine + ATP = UMP + ADP + H(+) [RHEA:16825]

Sub-pathway: uracil from uridine (phosphorylase route)
Step 1 of 1: uridine phosphorylase (EC 2.4.2.3); pyrimidine-nucleoside phosphorylase (EC 2.4.2.2). Genes: Upp1 (PHANIT_R03285, A0A7L1U5M3), Upp2 (PHANIT_R14149, A0A7L1U7D1)
  uridine + phosphate = alpha-D-ribose 1-phosphate + uracil [RHEA:24388]

Pathway: UMP biosynthesis via salvage pathway (pyrimidine metabolism) in Phainopepla nitens.
